Organism: Methylobacterium terrae. Proteins placed by automatic annotation (unreviewed entries).

Sub-pathway: CoA from (R)-pantothenate
Step 1 of 5: pantothenate kinase (EC 2.7.1.33). Genes: coaA (DK419_11610, A0A2U8WXJ1)
  (R)-pantothenate + ATP = (R)-4'-phosphopantothenate + ADP + H(+) [RHEA:16373]
Step 3 of 5: phosphopantothenoylcysteine decarboxylase (EC 4.1.1.36); phosphopantothenate--cysteine ligase (CTP) (EC 6.3.2.5). Genes: coaBC (DK419_22580, A0A2U8WU78)
  N-[(R)-4-phosphopantothenoyl]-L-cysteine + H(+) = (R)-4'-phosphopantetheine + CO2 [RHEA:16793]
  (R)-4'-phosphopantothenate + L-cysteine + CTP = N-[(R)-4-phosphopantothenoyl]-L-cysteine + CMP + diphosphate + H(+) [RHEA:19397]
Step 4 of 5: pantetheine-phosphate adenylyltransferase (EC 2.7.7.3). Genes: coaD (DK419_03335, A0A2U8WIT3)
  (R)-4'-phosphopantetheine + ATP + H(+) = 3'-dephospho-CoA + diphosphate [RHEA:19801]
Step 5 of 5: dephospho-CoA kinase (EC 2.7.1.24). Genes: coaE (DK419_20490, A0A2U8WQF5)
  3'-dephospho-CoA + ATP = ADP + CoA + H(+) [RHEA:18245]

Pathway: coenzyme A biosynthesis (cofactor biosynthesis) in Methylobacterium terrae.
